quercetin glycoside biosynthesis (Arabidopsis)

Organism: Zea mays P39
Source: MaizeGDB_E2P2_P39 E2P2 pathway table (computationally predicted pathway/genome database)

Reaction steps:
1. quercetin + UDP-α-D-glucose => quercetin 7-O-glucoside + UDP + H+ (EC 2.4.1.237; RXN-8264)
   no enzyme is linked to this step in the database
2. quercetin + UDP-α-D-glucose => UDP + quercetin-3-O-β-D-glucoside + H+ (EC 2.4.1.91; RXN1F-462)
   enzyme: flavonol 3-O-glucosyltransferase, encoded by Zm00040ab061290, Zm00040ab061320, Zm00040ab072590, Zm00040ab075800, Zm00040ab081840, Zm00040ab105240, Zm00040ab105990, Zm00040ab106000, Zm00040ab183880, Zm00040ab212780, Zm00040ab215250, Zm00040ab256850, Zm00040ab261400, Zm00040ab262540, Zm00040ab262550, Zm00040ab262560, Zm00040ab262570, Zm00040ab264960, Zm00040ab323860, Zm00040ab323870, Zm00040ab400070, Zm00040ab410310, Zm00040ab410320, Zm00040ab410370, Zm00040ab460410
3. quercetin-3-O-β-D-glucoside + UDP-α-D-glucose => quercetin-3-gentiobioside + UDP (EC 2.4.1; RXN-13797)
   no enzyme is linked to this step in the database
4. quercetin-3-gentiobioside + UDP-β-L-rhamnose => quercetin 3-O-gentiobioside-7-O-rhamnoside + UDP + H+ (EC 2.4.1; RXN-14012)
   no enzyme is linked to this step in the database
5. quercetin-3-O-β-D-glucoside + UDP-α-D-glucose => quercetin 3-O-sophoroside + UDP (EC 2.4.1.239; RXN-14000)
   no enzyme is linked to this step in the database
   follows step 2
6. quercetin 3-O-sophoroside + UDP-β-L-rhamnose => quercetin 3-O-rhamnosyl(1->2)glucoside-7-O-rhamnoside + UDP + H+ (EC 2.4.1; RXN-14011)
   no enzyme is linked to this step in the database
7. quercetin-3-O-β-D-glucoside + UDP-β-L-rhamnose => quercetin-3-O-glucoside-7-O-rhamnoside + UDP (EC 2.4.1; RXNQT-4161)
   no enzyme is linked to this step in the database
   follows step 2
8. quercetin + UDP-β-L-rhamnose => H+ + quercetin 3-O-rhamnoside + UDP (EC 2.4.1; RXN-8267)
   no enzyme is linked to this step in the database
   follows step 1
9. quercetin 3-O-rhamnoside + UDP-β-L-rhamnose => quercetin-3-rhamnoside-7-rhamnoside + UDP + H+ (EC 2.4.1; RXNQT-4162)
   no enzyme is linked to this step in the database
10. UDP-α-D-glucose + quercetin-3-O-β-D-glucoside => quercetin 3,7-O-diglucoside + UDP (EC 2.4.1; RXN-8271)
   no enzyme is linked to this step in the database
   follows step 2
11. UDP-α-D-glucose + quercetin 3-O-rhamnoside => quercetin 3-O-rhamnoside-7-O-glucoside + UDP (EC 2.4.1; RXN-8268)
   no enzyme is linked to this step in the database
   follows step 8
12. UDP-α-D-glucose + quercetin-3-O-β-D-glucoside => quercetin 3,5-O-diglucoside + UDP (EC 2.4.1; RXN-8265)
   no enzyme is linked to this step in the database
   follows step 2

Genes (25): Zm00040ab061290, Zm00040ab061320, Zm00040ab072590, Zm00040ab075800, Zm00040ab081840, Zm00040ab105240, Zm00040ab105990, Zm00040ab106000, Zm00040ab183880, Zm00040ab212780, Zm00040ab215250, Zm00040ab256850, Zm00040ab261400, Zm00040ab262540, Zm00040ab262550, Zm00040ab262560, Zm00040ab262570, Zm00040ab264960, Zm00040ab323860, Zm00040ab323870, Zm00040ab400070, Zm00040ab410310, Zm00040ab410320, Zm00040ab410370, Zm00040ab460410

Identifier: PWY-5321
Pathway class: Flavonol Biosynthesis
Linked pathways: quercetin -> flavonol biosynthesis
Evidence in the reference record: experimental
References: PMID 17314094, 16794327, 12900416, 14697269, 16214386, 11960739, 16395586, 8528278, 9112784, 16939316, 10514319, 16097445, 16176136

Summary (from the reference record of this pathway):
General background: Flavonols such as quercetin and its glycosidic derivatives (this pathway) and kaempferol/kaempferol glycoside (compare kaempferol glycoside biosynthesis (Arabidopsis)) are the major flavonoids found in Arabidopsis thaliana [PMID 10514319] [PMID 16939316]. Metabolic mutants of Arabidopsis were found to express a different profile of flavonols emphasizing the value of metabolic profiling for the exploration of the underlying pathways. The occurrence of the two main flavonols kaempferol and quercetin is predominant in different tissues. Quercetin appears to be the main flavonoid in seeds and kaempferol is more prominent in flowers of Arabidopsis [PMID 9112784] [PMID 8528278]. Beside the glycosylated monomeric flavonols, dimers and oligomers of flavonols have been identified in Arabidopsis which again accumulate in a spatially and temporally controlled manner that is dependent of seed development and maturation of seeds [PMID 16395586]. The biological function of flavonoids including flavonols such as UV-protection, defense and resistance against biological and non-biological agents and interacting with plant hormones [PMID 11960739] has been investigated in depth. However, flavonols also have a significant impact on human health as that they are an important component of the daily diet. Flavonols are involved in the prevention of cancer and cardiovascular diseases that have attracted researchers to reveal the causal molecular principles [PMID 16176136] [PMID 16097445]. About the pathway: Glycosylation is one of the most widespread modifications of plant secondary metabolites that can alter properties and functions of the modified compound. 120 putative UDP-glucose: glycosyltransferases alone have been predicted from the genome of Arabidopsis but for only a few their molecular function has been verified experimentally [PMID 16214386]. The metabolic steps that generate glycosides of quercetin are catalyzed by enzymes that express broader substrate specificity and usually accept kaempferol and/or isorhamnetin to a comparable degree. In general, flavonols are preferred over flavones and flavanones [PMID 14697269] [PMID 12900416] matching the flavonoid composition found in Arabidopsis. The glycosyltransferases acting in Arabidopsis thaliana have been demonstrated to preferentially transport sugars to the 3-OH and 7-OH position of the C and the A-ring of the flavonol, respectively. The enzymes catalyzing the 3-O and 7-O-glucosylation have been purified from Arabidopsis [PMID 16794327] [PMID 14697269]. Quercetin and kaempferol-3-rhamnoside [PMID 12900416] as well as their 7-O-rhamnosylated derivatives [PMID 17314094] are the most abundant flavonols reported and the corresponding enzymes have been purified and characterized via functional genomic approaches just recently. The quercetin biosynthesis as displayed reflects the currently known enzymatic steps and the results of metabolic profiling [PMID 16939316] [PMID 16395586] but some of the enzymes catalyzing the formation of e.g. quercetin-3,5-diglucoside remain to be characterized.
